One subsystem of Gut microbiome atlas model msp_1858, a genome-scale metabolic model of unclassified Clostridiales 2 (metagenomic species pangenome msp_1858): 3 reactions.
The model file names no subsystems; reactions are grouped by the subsystem or pathway that their identifiers have in BiGG, VMH, KEGG or MetaCyc, so a group may be only a fragment of its pathway.

1. 5-Oxoproline amidohydrolase (ATP-hydrolysing), EC 3.5.2.9
   2 H2O + ATP + 5-Oxoproline → ADP + Phosphate + L-Glutamate + H+  (cytosol)

2. glutathione hydralase (periplasmic), EC 2.3.2.2, 3.4.11.4
   H2O + GSH ⇌ L-Glutamate + Cys-Gly  (cytosol)

3. membrane alanyl aminopeptidase, EC 3.4.11.2, 3.4.11.1, 3.4.11.23, 3.4.13.3
   H2O + Cys-Gly ⇌ Glycine + L-Cysteine  (cytosol)

Subsystem: Glutathione metabolism